sulfite oxidation IV

Organism: Arabidopsis thaliana Ler
Source: LerCyc enzyme list, placed on PMN pathways by enzyme name (computationally predicted pathway/genome database)

Steps:
1. sulfite + dioxygen + H2O => hydrogen peroxide + sulfate (EC 1.8.3.1; SULFITE-OXIDASE-RXN)
   enzyme: sulfite oxidase, encoded by GENE-AXX17_AT3G01050

Genes (1): GENE-AXX17_AT3G01050

Identifier: PWY-5326
Pathway class: Sulfite Oxidation
Evidence in the reference record: computational

Summary (from the reference record of this pathway):
General background: Sulfite is generated endogenously by the metabolism of sulfur-containing amino acids such as methionine and cysteine. In addition, sulfite is formed from sulfur dioxide, an environmental pollutant, and is provided exogenously, either as a constituent of certain fruits, or as a preservative in dried fruits, vegetables and wine [PMID 8586770] [PMID 16407262]. Sulfite in excess will cause damage to the organism, by breaking disulfide bridges (sulfitolysis), forming metabolic inhibitors such as hydroxysulfonates and interfere with the availability of essential cations required for nutrition. About the pathway: Sulfite oxidation is different in plants and animals. In vertebrates the role of sulfite oxidation lays in the detoxification of sulfite derived from the decomposition of sulfur-containing amino acids. Plants assimilate sulfur by reducing sulfate via sulfite to sulfide to form cysteine. One major point is the different location of sulfite oxidase (SO). The enzyme is found in vertebrates in the mitochondria whereas the plant SO has been localized to the peroxisome [PMID 15653809]. Sulfite oxidation constitutes a converse pathway to sulfate assimilation which has been found in chloroplasts. Therefore, peroxisomal sulfite detoxification solves the problem of having two counteracting pathways in the same cell compartment [PMID 16307306]. In contrast to its animal counterpart SO lacks the heme domain, hence being the only known Mo enzyme that possesses no other redox-active centers [PMID 11598126]. It has been demonstrated that the reaction catalyzed by sulfite oxidase involves the conversion of molecular oxygen into hydrogen peroxide [PMID 16407262]. While sulfite produced during the process of sulfate assimilation is fast converted into sulfide, SO has been discussed to serve as 'safety valve' to detoxify increased levels of sulfite [PMID 16307306] which would be harmful to plants. Under such conditions (high sulfite concentration) the catalase in the peroxisomes is inhibited and excess hydrogen peroxide adds sulfite oxidizing capacities in a non-enzymatically way, hence both enzymatic and non-enzymatic steps are involved in the sulfite oxidation in plants [PMID 16407262].
